Type IVB secretion/DNA transfer system in Caulobacter vibrioides CB15

Genome GCF_000006905.1 (Alphaproteobacteria); 1 of 7 orthologous groups present.

- DotG, Type IVB secretion/DNA transfer system protein DotG/IcmE, contains pentapeptide repeats (COG1357): CC_RS01810 (WP_010918239.1, 414 aa), CC_RS03055 (WP_012640013.1, 387 aa), CC_RS09845 (WP_010919756.1, 165 aa), CC_RS09850 (WP_012640359.1, 289 aa), CC_RS11785 (WP_010920120.1, 421 aa), CC_RS11790 (WP_010920121.1, 419 aa)
Not found in this genome: DotC (COG6034), DotD (COG6035), DotE (COG6036), DotF (COG6037), DotH (COG6038), DotN (COG6039)
